One subsystem of 2487074.3 (emmamglass/ProbioticsAndWomensHealth), a genome-scale metabolic model of Kaistella daneshvariae: 8 reactions and 8 genes.
The model file names no subsystems; reactions are grouped by the subsystem or pathway that their identifiers have in BiGG, VMH, KEGG or MetaCyc, so a group may be only a fragment of its pathway.
Gene identifiers with a prefix, such as chrz:CO230_10220, appear to be sequence matches in KEGG and can belong to other species.

reaction | equation | compartment | EC | gene rule | PMID
3,4-Dihydroxy-2-butanone 4-phosphate synthase | D-Ribulose5-phosphate -> 3-4-dihydroxy-2-butanone4-phosphate + Formate + H+ | cytosol | 4.1.99.12 | chrz:CO230_10220 | -
5-amino-6-(D-ribitylamino)uracil butanedionetransferase | 4--1-D-Ribitylamino-5-aminouracil + 3-4-dihydroxy-2-butanone4-phosphate -> 2 H2O + Phosphate + H+ + 6-7-Dimethyl-8--1-D-ribityllumazine | cytosol | 2.5.1.78 | fba:FIC_02409 | -
6,7-Dimethyl-8-(1-D-ribityl)lumazine:6,7-dimethyl-8-(1-D-ribityl) | 2 6-7-Dimethyl-8--1-D-ribityllumazine + H+ -> 4--1-D-Ribitylamino-5-aminouracil + Riboflavin | cytosol | 2.5.1.9 | chrz:CO230_09640 | -
ATP:riboflavin 5'-phosphotransferase | Riboflavin + ATP <-> FMN + ADP | cytosol | 2.7.1.26 | ctak:4412677_00502 or sbr:SY1_23010 | -
ATP:FMN adenylyltransferase | ATP + FMN -> PPi + FAD | cytosol | 2.7.7.2 | ctak:4412677_00502 or sbr:SY1_23010 | -
GTP 7,8-8,9-dihydrolase (diphosphate-forming) | 3 H2O + GTP -> 2,5-Diamino-6-(5'-phosphoribosylamino)-4-pyrimidineone + PPi + Formate + 3 H+ | cytosol | 3.5.4.25 | chrz:CO230_10220 or arn:CGK93_10245 or chrz:CO230_01010 | -
2,5-Diamino-6-hydroxy-4-(5-phosphoribosylamino)-pyrimidine 2-aminohydrolase | H2O + H+ + 2,5-Diamino-6-(5'-phosphoribosylamino)-4-pyrimidineone -> 5-Amino-6--5-phosphoribosylaminouracil + NH3 | cytosol | 3.5.4.26 | cnr:EB819_01580 | -
5-Amino-6-(5-Phosphoribitylamino)Uracil:Nadp+ 1'-Oxidoreductase | 5-Amino-6--5-phosphoribitylaminouracil + NADP <-> NADPH + H+ + 5-Amino-6--5-phosphoribosylaminouracil | cytosol | 1.1.1.193 | cnr:EB819_01580 | -

Genes: ctak:4412677_00502, sbr:SY1_23010, chrz:CO230_10220, arn:CGK93_10245, chrz:CO230_01010, chrz:CO230_09640, cnr:EB819_01580, fba:FIC_02409

Subsystem: Riboflavin metabolism